Menaquinone biosynthesis in Castellaniella defragrans 65Phen

Class: Quinol/quinone metabolism. Proteins placed by automatic annotation (unreviewed entries).

Sub-pathway: menaquinol from 1,4-dihydroxy-2-naphthoate
Step 2 of 2: demethylmenaquinone methyltransferase (EC 2.1.1.163); 2-methoxy-6-polyprenyl-1,4-benzoquinol methylase (EC 2.1.1.201). Genes: ubiE (BN940_03456, W8X2H9)
  a 2-demethylmenaquinol + S-adenosyl-L-methionine = a menaquinol + S-adenosyl-L-homocysteine + H(+) [RHEA:42640]
  a 2-methoxy-6-(all-trans-polyprenyl)benzene-1,4-diol + S-adenosyl-L-methionine = a 5-methoxy-2-methyl-3-(all-trans-polyprenyl)benzene-1,4-diol + S-adenosyl-L-homocysteine + H(+) [RHEA:28286]

Not placed at a step:
Member: 1,4-dihydroxy-2-naphthoyl-CoA synthase (EC 4.1.3.36). Genes: menB (BN940_14031, W8X5J9)
  2-succinylbenzoyl-CoA + H(+) = 1,4-dihydroxy-2-naphthoyl-CoA + H2O [RHEA:26562]
